MapMan bin: Solute transport > carrier-mediated transport > DMT superfamily > NST-TPT group > nucleotide sugar transporter (UUAT)
Species: Pisum sativum
Database: MapMan bin assignment (PLAZA 5.0)
Identifier: 24.2.1.1.11
Parent bin: Solute transport > carrier-mediated transport > DMT superfamily > NST-TPT group

Genes assigned to this bin (6):
- Psat2g036080
- Psat4g069520
- Psat5g162760
- Psat7g242920
- Psat5g127560
- Psat7g055800
